Pathway: Aminoacyl-tRNA biosynthesis - Streptococcus iniae ISNO
KEGG pathway sio00970
Organism: Streptococcus iniae ISNO (Prokaryotes > Bacteria > Bacilli > Streptococcus)
Projected from a reference pathway through KEGG orthologs, so not all of it need apply to this organism.
Class: Genetic Information Processing > Translation

## Reactions
L-Tyrosine => L-Tyrosyl-tRNA(Tyr). ATP + L-Tyrosine + tRNA(Tyr) <=> AMP + Diphosphate + L-Tyrosyl-tRNA(Tyr) (R02918, EC 6.1.1.1). Catalysed by tyrosyl-tRNA synthetase: DW64_00710.
L-Alanine => L-Alanyl-tRNA. ATP + L-Alanine + tRNA(Ala) <=> AMP + Diphosphate + L-Alanyl-tRNA (R03038, EC 6.1.1.7). Catalysed by alanyl-tRNA synthetase: alaS (DW64_03065).
L-Arginine => L-Arginyl-tRNA(Arg). ATP + L-Arginine + tRNA(Arg) <=> AMP + Diphosphate + L-Arginyl-tRNA(Arg) (R03646, EC 6.1.1.19). Catalysed by arginyl-tRNA synthetase: DW64_09950.
L-Asparagine => L-Asparaginyl-tRNA(Asn). ATP + L-Asparagine + tRNA(Asn) <=> AMP + Diphosphate + L-Asparaginyl-tRNA(Asn) (R03648, EC 6.1.1.22). Catalysed by asparaginyl-tRNA synthetase: asnC (DW64_06110).
L-Asparaginyl-tRNA(Asn) => L-Aspartyl-tRNA(Asn). L-Asparaginyl-tRNA(Asn) + L-Glutamate + Orthophosphate + ADP <=> L-Aspartyl-tRNA(Asn) + L-Glutamine + ATP + H2O (R04212, EC 6.3.5.6). Catalysed by aspartyl-tRNA(Asn)/glutamyl-tRNA(Gln) amidotransferase subunit A: gatA (DW64_08285); aspartyl-tRNA(Asn)/glutamyl-tRNA(Gln) amidotransferase subunit B: DW64_08280; aspartyl-tRNA(Asn)/glutamyl-tRNA(Gln) amidotransferase subunit C: DW64_08290.
L-Cysteine => L-Cysteinyl-tRNA(Cys). ATP + L-Cysteine + tRNA(Cys) <=> AMP + Diphosphate + L-Cysteinyl-tRNA(Cys) (R03650, EC 6.1.1.16). Catalysed by cysteinyl-tRNA synthetase: DW64_01515.
L-Glutamate => L-Glutamyl-tRNA(Gln). ATP + L-Glutamate + tRNA(Gln) <=> AMP + Diphosphate + L-Glutamyl-tRNA(Gln) (R03651, EC 6.1.1.24). Catalysed by nondiscriminating glutamyl-tRNA synthetase: DW64_09270.
Glutaminyl-tRNA => L-Glutamyl-tRNA(Gln). Glutaminyl-tRNA + L-Glutamate + Orthophosphate + ADP <=> L-Glutamyl-tRNA(Gln) + L-Glutamine + ATP + H2O (R03905, EC 6.3.5.7). Catalysed by aspartyl-tRNA(Asn)/glutamyl-tRNA(Gln) amidotransferase subunit A: gatA; aspartyl-tRNA(Asn)/glutamyl-tRNA(Gln) amidotransferase subunit B: DW64_08280; aspartyl-tRNA(Asn)/glutamyl-tRNA(Gln) amidotransferase subunit C: DW64_08290.
Glycine => Glycyl-tRNA(Gly). ATP + Glycine + tRNA(Gly) <=> AMP + Diphosphate + Glycyl-tRNA(Gly) (R03654, EC 6.1.1.14). Catalysed by glycyl-tRNA synthetase alpha chain: glyQ (DW64_07950); glycyl-tRNA synthetase beta chain: DW64_07945.
L-Histidine => L-Histidyl-tRNA(His). ATP + L-Histidine + tRNA(His) <=> AMP + Diphosphate + L-Histidyl-tRNA(His) (R03655, EC 6.1.1.21). Catalysed by histidyl-tRNA synthetase: DW64_09975.
L-Isoleucine => L-Isoleucyl-tRNA(Ile). ATP + L-Isoleucine + tRNA(Ile) <=> AMP + Diphosphate + L-Isoleucyl-tRNA(Ile) (R03656, EC 6.1.1.5). Catalysed by isoleucyl-tRNA synthetase: ileS (DW64_02760).
L-Leucine => L-Leucyl-tRNA. ATP + L-Leucine + tRNA(Leu) <=> AMP + Diphosphate + L-Leucyl-tRNA (R03657, EC 6.1.1.4). Catalysed by leucyl-tRNA synthetase: DW64_09620.
L-Lysine => L-Lysyl-tRNA. ATP + L-Lysine + tRNA(Lys) <=> AMP + Diphosphate + L-Lysyl-tRNA (R03658, EC 6.1.1.6). Catalysed by lysyl-tRNA synthetase, class II: DW64_06275.
L-Methionine => L-Methionyl-tRNA. ATP + L-Methionine + tRNA(Met) <=> AMP + Diphosphate + L-Methionyl-tRNA (R03659, EC 6.1.1.10). Catalysed by methionyl-tRNA synthetase: DW64_07030.
L-Methionyl-tRNA + 10-Formyltetrahydrofolate <=> Tetrahydrofolate + N-Formylmethionyl-tRNA (R03940, EC 2.1.2.9). Catalysed by methionyl-tRNA formyltransferase: DW64_07740.
L-Phenylalanine => L-Phenylalanyl-tRNA(Phe). ATP + L-Phenylalanine + tRNA(Phe) <=> AMP + Diphosphate + L-Phenylalanyl-tRNA(Phe) (R03660, EC 6.1.1.20). Catalysed by phenylalanyl-tRNA synthetase alpha chain: pheS (DW64_05800); phenylalanyl-tRNA synthetase beta chain: DW64_05790.
L-Proline => L-Prolyl-tRNA(Pro). ATP + L-Proline + tRNA(Pro) <=> AMP + Diphosphate + L-Prolyl-tRNA(Pro) (R03661, EC 6.1.1.15). Catalysed by prolyl-tRNA synthetase: DW64_01450.
L-Serine => L-Seryl-tRNA(Ser). ATP + L-Serine + tRNA(Ser) <=> AMP + Diphosphate + L-Seryl-tRNA(Ser) (R03662, EC 6.1.1.11). Catalysed by seryl-tRNA synthetase: DW64_08150.
L-Threonine => L-Threonyl-tRNA(Thr). ATP + L-Threonine + tRNA(Thr) <=> AMP + Diphosphate + L-Threonyl-tRNA(Thr) (R03663, EC 6.1.1.3). Catalysed by threonyl-tRNA synthetase: DW64_06705.
L-Tryptophan => L-Tryptophanyl-tRNA(Trp). ATP + L-Tryptophan + tRNA(Trp) <=> AMP + Diphosphate + L-Tryptophanyl-tRNA(Trp) (R03664, EC 6.1.1.2). Catalysed by tryptophanyl-tRNA synthetase: DW64_10175.
L-Valine => L-Valyl-tRNA(Val). ATP + L-Valine + tRNA(Val) <=> AMP + Diphosphate + L-Valyl-tRNA(Val) (R03665, EC 6.1.1.9). Catalysed by valyl-tRNA synthetase: valS (DW64_02435).
L-Aspartate => L-Aspartyl-tRNA(Asp). tRNA(Asp) + L-Aspartate + ATP <=> L-Aspartyl-tRNA(Asp) + Diphosphate + AMP (R05577, EC 6.1.1.12). Catalysed by aspartyl-tRNA synthetase: aspS (DW64_09970).
L-Glutamate => L-Glutamyl-tRNA(Glu). tRNA(Glu) + L-Glutamate + ATP <=> L-Glutamyl-tRNA(Glu) + Diphosphate + AMP (R05578, EC 6.1.1.24). Catalysed by nondiscriminating glutamyl-tRNA synthetase: DW64_09270.
L-Serine => L-Seryl-tRNA(Sec). ATP + L-Serine + tRNA(Sec) <=> AMP + Diphosphate + L-Seryl-tRNA(Sec) (R08218, EC 6.1.1.11). Catalysed by seryl-tRNA synthetase: DW64_08150.

## Other genes on the map
DW64_00125: tRNA-Ala [K14218]
DW64_01860: tRNA-Ala [K14218]
DW64_02115: tRNA-Ala [K14218]
DW64_07645: tRNA-Ala [K14218]
DW64_00175: tRNA-Arg [K14219]
DW64_01880: tRNA-Arg [K14219]
DW64_04190: tRNA-Arg [K14219]
DW64_06000: tRNA-Arg [K14219]
DW64_07625: tRNA-Arg [K14219]
DW64_10205: tRNA-Arg [K14219]
DW64_01875: tRNA-Asn [K14220]
DW64_07630: tRNA-Asn [K14220]
DW64_10195: tRNA-Asn [K14220]
DW64_00145: tRNA-Asp [K14221]
DW64_02135: tRNA-Asp [K14221]
DW64_09750: tRNA-Cys [K14222]
DW64_04180: tRNA-Gln [K14223]
DW64_02160: tRNA-Glu [K14224]
DW64_10200: tRNA-Glu [K14224]
DW64_00165: tRNA-Gly [K14225]
DW64_00210: tRNA-Gly [K14225]
DW64_00215: tRNA-Ile [K14227]
DW64_02155: tRNA-Ile [K14227]
DW64_00155: tRNA-Leu [K14228]
DW64_00170: tRNA-Leu [K14228]
DW64_01960: tRNA-Leu [K14228]
DW64_02145: tRNA-Leu [K14228]
DW64_00150: tRNA-Lys [K14229]
DW64_01285: tRNA-Lys [K14229]
DW64_02140: tRNA-Lys [K14229]
DW64_00185: tRNA-Met [K14230]
DW64_00190: tRNA-Met [K14230]
DW64_00200: tRNA-Met [K14230]
DW64_00205: tRNA-Phe [K14231]
DW64_00180: tRNA-Pro [K14232]
DW64_00195: tRNA-Ser [K14233]
DW64_00220: tRNA-Ser [K14233]
DW64_07040: tRNA-Ser [K14233]
DW64_08060: tRNA-Ser [K14233]
DW64_00160: tRNA-Thr [K14234]
DW64_02150: tRNA-Thr [K14234]
DW64_02390: tRNA-Thr [K14234]
DW64_04175: tRNA-Tyr [K14236]
DW64_00140: tRNA-Val [K14237]
DW64_02130: tRNA-Val [K14237]

## Compounds on the reference map, across all species
L-Glutamate; Glycine; L-Alanine; L-Lysine; L-Aspartate; L-Arginine; L-Glutamine; L-Serine; L-Methionine; L-Tryptophan; L-Phenylalanine; L-Tyrosine; L-Cysteine; Tetrahydrofolate; L-Leucine; L-Histidine; L-Proline; L-Asparagine; L-Valine; L-Threonine; 10-Formyltetrahydrofolate; L-Isoleucine; L-Alanyl-tRNA; O-Phospho-L-serine; L-Lysyl-tRNA; L-Leucyl-tRNA; L-Arginyl-tRNA(Arg); Glutaminyl-tRNA; Glycyl-tRNA(Gly); L-Methionyl-tRNA; L-Seryl-tRNA(Ser); L-Valyl-tRNA(Val); L-Prolyl-tRNA(Pro); L-Tyrosyl-tRNA(Tyr); L-Aspartyl-tRNA(Asp); L-Glutamyl-tRNA(Glu); L-Histidyl-tRNA(His); L-Threonyl-tRNA(Thr); L-Cysteinyl-tRNA(Cys); L-Isoleucyl-tRNA(Ile); N-Formylmethionyl-tRNA; L-Asparaginyl-tRNA(Asn); L-Phenylalanyl-tRNA(Phe); L-Tryptophanyl-tRNA(Trp); L-Glutamyl-tRNA(Gln); L-Aspartyl-tRNA(Asn); L-Seryl-tRNA(Sec); L-Selenocysteinyl-tRNA(Sec); L-Pyrrolysine; O-Phosphoseryl-tRNA(Sec); O-Phosphoseryl-tRNA(Cys); L-Pyrrolysyl-tRNA(Pyl)

## Related pathways
Alanine, aspartate and glutamate metabolism; Glycine, serine and threonine metabolism; Cysteine and methionine metabolism; Valine, leucine and isoleucine biosynthesis; Lysine biosynthesis; Arginine and proline metabolism; Histidine metabolism; Tryptophan metabolism; Phenylalanine, tyrosine and tryptophan biosynthesis
